L-arabinan degradation in Pyricularia oryzae 70-15

Class: Glycan metabolism. Proteins placed by automatic annotation (unreviewed entries).

Other members. Genes: MGG_02373 (G4MQZ5), MGG_01389 (G4MZ58), MGG_05809 (G4N0I3), MGG_06009 (G4N4N4), MGG_01147 (G4NBZ0)
